Pyrimidine catabolism in Clostridium symbiosum ATCC 14940
Subsystem of AGORA2 Clostridium symbiosum ATCC 14940, a genome-scale metabolic model of Clostridium symbiosum ATCC 14940, version 2.01. It holds 17 reactions and 14 genes.

- dCMP + H2O + H+ → dUMP + Ammonium in the cytosol. dCMP deaminase irreversible, encoded by g.215864.CDS.1262.
- dUMP + H2O → Deoxyuridine + phosphate in the cytosol. 5-Nucleotidase (dUMP) (EC 3.1.3.5, 3.1.3.89), encoded by g.215864.CDS.1625.
- dCTP + 2 H2O → dUMP + Ammonium + Diphosphate in the cytosol. dCTP aminohydrolase (dUMP-forming), encoded by g.215864.CDS.1631.
- 5,6-dihydrouracil + H2O → N-carbamoyl-beta-alaninate + H+ in the cytosol. Dihydropyrimidinase (5, 6-Dihydrouracil) (EC 3.5.2.2), encoded by g.215864.CDS.1838 or (g.215864.CDS.2705 or g.215864.CDS.154).
- dUTP + H2O → dUMP + H+ + Diphosphate in the cytosol. DUTP Diphosphatase (EC 3.6.1.-, 3.6.1.23, 3.6.1.9), encoded by g.215864.CDS.1173 or (g.215864.CDS.2712 or g.215864.CDS.1255).
- dCMP + H2O → Deoxycytidine + phosphate in the cytosol. 5-Nucleotidase (dCMP) (EC 3.1.3.5, 3.1.3.89), encoded by g.215864.CDS.1625.
- Deoxycytidine + H2O + H+ → Deoxyuridine + Ammonium in the cytosol. Deoxycytidine Deaminase (EC 3.5.4.5), encoded by g.215864.CDS.1631 or (g.215864.CDS.2000 or g.215864.CDS.981).
- CMP + H2O → Cytidine + phosphate in the cytosol. 5-Nucleotidase (CMP) (EC 3.1.3.5, 3.1.3.91), encoded by g.215864.CDS.1625.
- Cytidine + H2O + H+ → Ammonium + Uridine in the cytosol. Cytidine Deaminase (EC 3.5.4.5), encoded by g.215864.CDS.1631 or (g.215864.CDS.2000 or g.215864.CDS.981).
- phosphate + Uridine ⇌ alpha-D-Ribose 1-phosphate + uracil in the cytosol. Pyrimidine-Nucleoside Phosphorylase (Uracil) (EC 2.4.2.2, 2.4.2.3), encoded by g.215864.CDS.1186.
- cytosine + alpha-D-Ribose 1-phosphate → Cytidine + phosphate in the cytosol. pyrimidine-nucleoside phosphorylase (cytosine) (EC 2.4.2.2), encoded by g.215864.CDS.1186.
- dTMP + H2O → phosphate + Thymidine in the cytosol. 5-Nucleotidase (dTMP) (EC 3.1.3.35, 3.1.3.5, 3.1.3.89), encoded by g.215864.CDS.1625.
- H2O + P1,P4-Bis(5-uridyl) tetraphosphate; UppppU ⇌ 2 H+ + UMP + UTP in the cytosol. P1,P4-Bis(5-nucleosyl)-tetraphosphate nucleotidohydrolase (EC 3.6.1.17), encoded by g.215864.CDS.1657.
- H2O + UMP → phosphate + Uridine in the cytosol. 5-Nucleotidase (UMP) (EC 3.1.3.5), encoded by g.215864.CDS.1625.
- 5,6-dihydrouracil + NAD+ → H+ + NADH + uracil in the cytosol. 5, 6-Dihydrouracil:NAD+ Oxidoreductase (EC 1.3.1.1), encoded by g.215864.CDS.2591.
- H+ + NADH + Thymine → 5,6-dihydrothymine + NAD+ in the cytosol. 5, 6-Dihydrothymine:NAD+ Oxidoreductase (EC 1.3.1.1), encoded by g.215864.CDS.2591.
- 5,6-dihydrothymine + H2O → 3-Ureidoisobutyrate + H+ in the cytosol. Dihydropyrimidinase (Dihydrothymine) (EC 3.5.2.2), encoded by g.215864.CDS.1838 or (g.215864.CDS.154 or g.215864.CDS.2705).

Genes: g.215864.CDS.1631, g.215864.CDS.2000, g.215864.CDS.981, g.215864.CDS.1262, g.215864.CDS.1838, g.215864.CDS.2705, g.215864.CDS.154, g.215864.CDS.1173, g.215864.CDS.2712, g.215864.CDS.1255, g.215864.CDS.1625, g.215864.CDS.1186, g.215864.CDS.1657, g.215864.CDS.2591